AGORA2 Enterococcus faecalis ERR2230117: Citric acid cycle
Organism: Enterococcus faecalis ERR2230117
7 reactions and 5 genes.

reaction | equation | compartment | EC | gene rule | PMID
CITL: Citrate Lyase | Citrate → Acetate + Oxaloacetate | cytosol | 4.1.3.6 | ERR2230117.contigs.RAST.CDS.532 or ERR2230117.contigs.RAST.CDS.531 or ERR2230117.contigs.RAST.CDS.533 | -
MDH: Malate Dehydrogenase | L-malate + NAD+ ⇌ H+ + NADH + Oxaloacetate | cytosol | 1.1.1.299, 1.1.1.37 | ERR2230117.contigs.RAST.CDS.1305 | -
FRD2: fumarate reductase | Fumarate + Menaquinol 8 → Menaquinone 8 + Succinate | cytosol | 1.3.99.1 | unknown genes and ERR2230117.contigs.RAST.CDS.1626 | -
SUCD1: succinate dehydrogenase | FAD + Succinate ⇌ FADH2 + Fumarate | cytosol | 1.3.5.2 | ERR2230117.contigs.RAST.CDS.1626 | -
FRD3: fumarate reductase | 2-Demethylmenaquinol 8 + Fumarate → 2-Demethylmenaquinone 8 + Succinate | cytosol | 1.3.99.1 | unknown gene and ERR2230117.contigs.RAST.CDS.1626 and unknown genes | -
SUCDi: succinate dehydrogenase (irreversible) | Ubiquinone-8 + Succinate → Fumarate + Ubiquinol-8 | cytosol | 1.3.5.2 | unknown genes and ERR2230117.contigs.RAST.CDS.1626 and unknown genes | -
FRD7: fumarate reductase | Fumarate + Ubiquinol-8 → Ubiquinone-8 + Succinate | cytosol | 1.3.99.1 | - | -

Genes: ERR2230117.contigs.RAST.CDS.532, ERR2230117.contigs.RAST.CDS.531, ERR2230117.contigs.RAST.CDS.533, ERR2230117.contigs.RAST.CDS.1626, ERR2230117.contigs.RAST.CDS.1305